# Cationic antimicrobial peptide (CAMP) resistance - Aquidulcibacter paucihalophilus
KEGG pathway apah01503
Organism: Aquidulcibacter paucihalophilus (Prokaryotes > Bacteria > Alphaproteobacteria > Aquidulcibacter)
The steps and any description are KEGG's general ones. This genome's genes are matched to them by orthology.
Class: Human Diseases > Drug resistance: antimicrobial

Cationic antimicrobial peptides (CAMPs) play an important role in host defense against microbial infection and are key components of the innate immune response. These are found among all classes of life ranging from prokaryotes to humans. In addition to the natural peptides, thousands of synthetic variants have been produced. CAMPs weaken the integrity of the bacterial inner and outer membranes and subsequently kill bacterial cells. On the other hand, bacteria have developed a number of mechanisms against CAMPs. These resistance mechanisms include decreased affinity to CAMPs by substitution of anionic cell surface constituents with cationic molecules; biosynthesis and crosslinking of cell envelope components; external trapping mechanisms that bind or neutralize the CAMPs by direct secretion of proteins, or the release of CAMPs binding molecules from the host cell surface; membrane efflux pumps; and production of peptidases.

## Interactions and regulation (reference wiring, genes placed by orthology)
- KB221_03430 [prtC] inhibits LL-37.
- KB221_08275 [acrA]/KB221_10710 [acrA]/KB221_13980 [acrA] binds KB221_08270 [acrB]/KB221_10705 [acrB]/KB221_13985 [acrB].
- The complex of KB221_08275 [acrA]/KB221_10710 [acrA]/KB221_13980 [acrA] + KB221_08270 [acrB]/KB221_10705 [acrB]/KB221_13985 [acrB] binds KB221_08860 [tolC].
- lpxA activates KDO2-lipid A.

## Genes
- KB221_03430: M10 family metallopeptidase C-terminal domain-containing protein [K01406; EC 3.4.24.40]
- KB221_06565: N-acetylmuramoyl-L-alanine amidase [K01448; EC 3.5.1.28]
- KB221_13740: trypsin-like peptidase domain-containing protein [K04771; EC 3.4.21.107]
- KB221_08100: peptidylprolyl isomerase [K03767; EC 5.2.1.8]
- KB221_12835: peptidylprolyl isomerase [K03767; EC 5.2.1.8]
- KB221_08275: efflux RND transporter periplasmic adaptor subunit [K03585]
- KB221_10710: efflux RND transporter periplasmic adaptor subunit [K03585]
- KB221_13980: efflux RND transporter periplasmic adaptor subunit [K03585]
- KB221_08270: efflux RND transporter permease subunit [K18138]
- KB221_10705: efflux RND transporter permease subunit [K18138]
- KB221_13985: efflux RND transporter permease subunit [K18138]
- KB221_08860: TolC family outer membrane protein [K12340]
- lpxA (KB221_06905): acyl-ACP--UDP-N-acetylglucosamine O-acyltransferase [K00677; EC 2.3.1.129]
